Quorum sensing - Hymenobacter sediminicola
KEGG pathway hsk02024
Organism: Hymenobacter sediminicola (Prokaryotes > Bacteria > Bacteroidota > Hymenobacter)
The steps and any description are KEGG's general ones. This genome's genes are matched to them by orthology.
Only part of this genome's gene assignments is listed here.
Class: Cellular Processes > Cellular community - prokaryotes

Quorum sensing (QS) is a regulatory system that allows bacteria to share information about cell density and adjust gene expression accordingly. All QS bacteria produce and release chemical signal molecules called autoinducers (AIs) that increase in concentration as a function of cell density. The most commonly studied AIs belong to one of the following three categories: acylated homoserine lactones, also referred to as AI-1, used by Gram-negative bacteria; peptide signals, used by Gram-positive bacteria; and AI-2, used by both Gram-negative and Gram-positive bacteria. QS can be divided into at least 4 steps: production of AIs by the bacterial cell; release of AIs, either actively or passively, into the surrounding environment; recognition of AIs by specific receptors; and leading to changes in gene regulation once they exceed a threshold concentration. The processes controlled by QS include virulence, competence, conjugation, antibiotic production, motility, sporulation, and biofilm formation.

## Genes
* H4317_11960: anthranilate synthase component I family protein [K01657; EC 4.1.3.27]
* H4317_11955: aminodeoxychorismate\/anthranilate synthase component II [K01658; EC 4.1.3.27]
* H4317_17400: aminodeoxychorismate\/anthranilate synthase component II [K01658; EC 4.1.3.27]
* H4317_03760: pectate lyase [K01728; EC 4.2.2.2]
* H4317_12580: carbohydrate-binding protein [K01728; EC 4.2.2.2]
* H4317_17225: long-chain fatty acid--CoA ligase [K01897; EC 6.2.1.3]
* H4317_00150: ABC transporter ATP-binding protein [K02031]
* secA (H4317_03710): preprotein translocase subunit SecA [K03070; EC 7.4.2.8]
* secE (H4317_03400): preprotein translocase subunit SecE [K03073]
* secG (H4317_08745): preprotein translocase subunit SecG [K03075]
* secY (H4317_03570): preprotein translocase subunit SecY [K03076]
* ffh (H4317_11510): signal recognition particle protein [K03106; EC 3.6.5.4]
* ftsY (H4317_01535): fused signal recognition particle receptor [K03110]
* yajC (H4317_18870): preprotein translocase subunit YajC [K03210]
* yidC (H4317_05850): YidC/Oxa1 family membrane protein insertase [K03217]
* ribD (H4317_18720): bifunctional diaminohydroxyphosphoribosylaminopyrimidine deaminase\/5-amino-6-(5-phosphoribosylamino)uracil reductase RibD [K11752; EC 3.5.4.26, 1.1.1.193]
* secDF (H4317_04220): SecD/SecF fusion protein [K12257]
